One subsystem of 702969.3 (emmamglass/ProbioticsAndWomensHealth), a genome-scale metabolic model of Corynebacterium gottingense: 6 reactions and 11 genes.
The model file names no subsystems; reactions are grouped by the subsystem or pathway that their identifiers have in BiGG, VMH, KEGG or MetaCyc, so a group may be only a fragment of its pathway.
Gene identifiers with a prefix, such as cii:CIMIT_02575, appear to be sequence matches in KEGG and can belong to other species.

1. thiosulfate:cyanide sulfurtranserase, EC 2.8.1.1
   HCN + H2S2O3 <=> Thiocyanate + H+ + Sulfite  (cytosol)
   Genes: cii:CIMIT_02575 or bri:FDF13_08965 or vas:GT360_00900 or cii:CIMIT_10580

2. Sulfite Reductase (Ferredoxin), EC 1.8.7.1
   Sulfite + 6 Reducedferredoxin + 6 H+ <=> H2S + 6 Oxidizedferredoxin + 3 H2O  (cytosol)
   Genes: csx:CSING_12090

3. alkanesulfonate, reduced-FMN:oxygen oxidoreductase, EC 1.14.14.5
   Alkanesulfonate + FMNH2 + O2 <=> H2O + FMN + Sulfite + RCHO  (cytosol)
   Genes: cii:CIMIT_06925 or pam:PANA_1376

4. Phosphoadenylyl-Sulfate Reductase (Thioredoxin), EC 1.8.4.8
   3-phosphoadenylylsulfate + trdrd <=> Adenosine 3-5-bisphosphate + H+ + Sulfite + trdox  (cytosol)
   Genes: chm:B842_11760 or csx:CSING_12080

5. 3'-Phospho-5'-Adenylyl Sulfate 3'-Phosphohydrolase, EC 3.1.3.7
   H2O + 3-phosphoadenylylsulfate => Phosphate + APS  (cytosol)
   Genes: cii:CIMIT_03385 or cii:CIMIT_07570

6. L-Homocysteine Hydrogen-Sulfide-Lyase (Deaminating; 2-Oxobutanoate-Forming), EC 4.4.1.2
   H2O + Homocysteine => NH3 + H+ + 2-Oxobutyrate + H2S  (cytosol)

Subsystem: Sulfur metabolism